Gut microbiome atlas model msp_0727: genome-scale metabolic model of unclassified Clostridiales 4 (metagenomic species pangenome msp_0727)
An automatically built model of a metagenomic species pangenome from the Human Gut Microbiome Atlas. It has no gene rules.

The model has 1476 reactions, 1465 metabolites and 0 genes. Metabolites by compartment: cytosol 1317, boundary 147, extracellularC 1.
The model file names no subsystems; reactions are grouped by the subsystem or pathway that their identifiers have in BiGG, VMH, KEGG or MetaCyc, so a group may be only a fragment of its pathway.

Subsystems (reactions, genes):
- Reactions with no subsystem: 431, 0
- Transport: 158, 0
- Exchange and demand reactions: 138, 0
- Purine metabolism: 62, 0
- Pyrimidine metabolism: 44, 0
- Cysteine and methionine metabolism: 27, 0
- Fatty acid biosynthesis: 26, 0
- Arginine and proline metabolism: 22, 0
- Glycolysis / Gluconeogenesis: 21, 0
- Galactose metabolism: 21, 0
- Amino sugar and nucleotide sugar metabolism: 19, 0
- Aminoacyl-tRNA biosynthesis: 18, 0
- Nicotinate and nicotinamide metabolism: 16, 0
- Terpenoid backbone biosynthesis: 16, 0
- Phenylalanine, tyrosine and tryptophan biosynthesis: 15, 0
- One carbon pool by folate: 15, 0
- Starch and sucrose metabolism: 14, 0
- Lysine biosynthesis: 14, 0
- Pentose phosphate pathway: 14, 0
- Porphyrin and chlorophyll metabolism: 13, 0
- Glyoxylate and dicarboxylate metabolism: 13, 0
- Pantothenate and CoA biosynthesis: 12, 0
- Alanine, aspartate and glutamate metabolism: 12, 0
- Glycine, serine and threonine metabolism: 12, 0
- Pentose and glucuronate interconversions: 12, 0
- Fructose and mannose metabolism: 12, 0
- Valine, leucine and isoleucine biosynthesis: 12, 0
- Drug metabolism - other enzymes: 11, 0
- Thiamine metabolism: 10, 0
- Glycerophospholipid metabolism: 10, 0
- Glycerolipid metabolism: 10, 0
- Pyruvate metabolism: 9, 0
- Benzoate degradation: 9, 0
- Histidine metabolism: 9, 0
- Butanoate metabolism: 8, 0
- Citrate cycle (TCA cycle): 8, 0
- Propanoate metabolism: 8, 0
- Steroid hormone biosynthesis: 8, 0
- Peptidoglycan biosynthesis: 8, 0
- Riboflavin metabolism: 7, 0
- Streptomycin biosynthesis: 7, 0
- Sphingolipid metabolism: 7, 0
- Nitrogen metabolism: 6, 0
- Phenylalanine metabolism: 6, 0
- Lipopolysaccharide biosynthesis: 6, 0
- Vitamin B6 metabolism: 5, 0
- Valine, leucine and isoleucine degradation: 5, 0
- Inositol phosphate metabolism: 5, 0
- Tryptophan metabolism: 4, 0
- Fatty Acid Degradation: 4, 0
- Primary bile acid biosynthesis: 4, 0
- D-Glutamine and D-glutamate metabolism: 3, 0
- Synthesis and degradation of ketone bodies: 3, 0
- Sulfur metabolism: 3, 0
- Methane metabolism: 3, 0
- Carbon fixation in photosynthetic organisms: 3, 0
- Biotin metabolism: 3, 0
- Ascorbate and aldarate metabolism: 3, 0
- Ether lipid metabolism: 3, 0
- alpha-Linolenic acid metabolism: 3, 0
- Nitrotoluene degradation: 3, 0
- Taurine and hypotaurine metabolism: 2, 0
- D-Alanine metabolism: 2, 0
- Lysine degradation: 2, 0
- Glutathione metabolism: 2, 0
- Ubiquinone and other terpenoid-quinone biosynthesis: 2, 0
- Aminobenzoate degradation: 2, 0
- Tyrosine metabolism: 2, 0
- L-idonate degradation: 2, 0
- Cyanoamino acid metabolism: 2, 0
- Xylene degradation: 2, 0
- Folate biosynthesis: 2, 0
- Selenocompound metabolism: 2, 0
- Chlorocyclohexane and chlorobenzene degradation: 2, 0
- Butirosin and neomycin biosynthesis: 2, 0
- Biosynthesis of ansamycins: 2, 0
- Naphthalene degradation: 2, 0
- Lipoic acid metabolism: 2, 0
- Chloroalkane and chloroalkene degradation: 2, 0
- (aminomethyl)phosphonate degradation: 1, 0
- pyruvate fermentation to acetate and lactate I: 1, 0
- superoxide radicals degradation: 1, 0
- glucose and glucose-1-phosphate degradation: 1, 0
- S-methyl-5-thio-alpha-D-ribose 1-phosphate degradation II: 1, 0
- sorbitol biosynthesis II: 1, 0
- choline-O-sulfate degradation: 1, 0
- Toluene degradation: 1, 0
- superpathway of (Kdo)2-lipid A biosynthesis: 1, 0
- D-arabinose degradation II: 1, 0
- 4-hydroxyphenylacetate degradation: 1, 0
- sedoheptulose bisphosphate bypass: 1, 0
- Retinol metabolism: 1, 0
- L-lysine biosynthesis I: 1, 0
- glycocholate metabolism (bacteria): 1, 0
- methylglyoxal degradation VI: 1, 0
- superpathway of seleno-compound metabolism: 1, 0
- Caprolactam degradation: 1, 0
- D-Arginine and D-ornithine metabolism: 1, 0
- lactose degradation II: 1, 0
- Phenylpropanoid biosynthesis: 1, 0
- Polycyclic aromatic hydrocarbon degradation: 1, 0
- Styrene degradation: 1, 0
- poly(ribitol phosphate) wall teichoic acid biosynthesis I (B. subtilis): 1, 0
- glycine betaine biosynthesis IV (from glycine): 1, 0
- oxalate degradation II: 1, 0
- superpathway of L-arginine and L-ornithine degradation: 1, 0
- long-chain fatty acid activation: 1, 0
- N-Glycan biosynthesis: 1, 0
- S-adenosyl-L-methionine cycle I: 1, 0
- Fatty acid elongation: 1, 0
- Glycosphingolipid biosynthesis - ganglio series: 1, 0
- UREA CYCLE: 1, 0
- vancomycin resistance I: 1, 0
- Biosynthesis of unsaturated fatty acids: 1, 0
- superpathway of cytosolic glycolysis (plants), pyruvate dehydrogenase and TCA cycle: 1, 0
- superpathway of fatty acid biosynthesis II (plant): 1, 0
- palmitate biosynthesis I (animals and fungi): 1, 0
- superpathway of branched chain amino acid biosynthesis: 1, 0
- spermine and spermidine degradation I: 1, 0
- superpathway of phospholipid biosynthesis I (bacteria): 1, 0
- Flavone and flavonol biosynthesis: 1, 0
- Phosphonate and phosphinate metabolism: 1, 0
- sulfide oxidation III (persulfide dioxygenase): 1, 0
- Limonene and pinene degradation: 1, 0
- ATP biosynthesis: 1, 0
- L-leucine degradation I: 1, 0

Biomass reaction Biomass_Bacteria: 54.613 H2O + 59.98 ATP + 0.001787 NAD + 4.5e-05 NADH + 0.000335 NADPH + 0.000112 NADP + 0.000168 CoA + 0.01128 NH3 + 0.000223 FAD + 0.000223 Pyridoxal phosphate + 0.000223 S-Adenosyl-L-methionine + 0.000279 Acetyl-CoA + 0.2557 L-Glutamate + 0.000223 Heme + 0.003008 Mn2+ + 0.5953 Glycine + 0.003008 Zn2+ + 0.4991 L-Alanine + 0.2091 GTP + 0.3334 L-Lysine + 0.2342 L-Aspartate + 0.000223 GSH + 0.00376 Sulfate + 0.2874 L-Arginine + 0.1298 CTP + 0.2557 L-Glutamine + 0.2097 L-Serine + 0.000223 TPP + 0.003008 Cu2+ + 0.1493 L-Methionine + 0.1401 UTP + 0.004512 Ca2+ + 0.05523 L-Tryptophan + 0.18 L-Phenylalanine + 0.134 L-Tyrosine + 3.1e-05 Malonyl-CoA + 9.8e-05 Succinyl-CoA + 0.08899 L-Cysteine + 0.000223 Tetrahydrofolate + 0.004512 Cl- + 0.4378 L-Leucine + 0.02481 dATP + 0.03327 Putrescine + 0.0921 L-Histidine + 0.000223 5-10-Methylenetetrahydrofolate + 0.2148 L-Proline + 0.2342 L-Asparagine + 0.003008 Co2+ + 0.4119 L-Valine + 0.2465 L-Threonine + 0.000223 10-Formyltetrahydrofolate + 0.000223 Chorismate + 0.000223 Riboflavin + 0.02561 dGTP + 0.007519 Mg + 0.006744 Spermidine + 0.2823 L-Isoleucine + 0.000223 5-Methyltetrahydrofolate + 0.02561 dCTP + 0.02481 TTP + 0.000223 Siroheme + 5.5e-05 Bactoprenyl diphosphate + 0.006767 Fe2+ + 0.006767 fe3 + 0.001345 two linked disacharide tripeptide murein units (uncrosslinked, middle of chain) + 0.000605 two disacharide linked murein units, tripeptide crosslinked tetrapeptide (A2pm->D-ala) (middle of chain) + 0.005381 two linked disacharide tetrapeptide murein units (uncrosslinked, middle of chain) + 0.005448 two disacharide linked murein units, tetrapeptide corsslinked tetrapeptide (A2pm->D-ala) (middle of chain) + 0.000673 three disacharide linked murein units (tetrapeptide crosslinked tetrapeptide (A2pm->D-ala) & tetrapeptide corsslinked tetrapeptide (A2pm->D-ala)) (middle of chain) => 59.81 ADP + 58.8062 Phosphate + 0.7498 PPi + 59.81 H+ + Biomass